Exchange and demand reactions in Pseudarthrobacter phenanthrenivorans Sphe3
Subsystem of EMBL GEMs Pseudarthrobacter phenanthrenivorans Sphe3, a genome-scale metabolic model of Pseudarthrobacter phenanthrenivorans Sphe3. It holds 166 reactions.

Boundary reactions, extracellular space, both ways: D-Glucose; H2O; H+; 2-Phosphoglycolate; 3 Hydroxyphenylacetic acid; 3-Oxoadipate; L-alanine-D-glutamate-meso-2,6-diaminoheptanedioate; 4-Hydroxybenzaldehyde; L-Alanine; Chloride; L-Arabinose; L Arabinitol; 4-Aminobutanoate; Acetoacetate; Acetaldehyde; N-Acetyl-D-glucosamine; Choline; Phosphate; Acetyl-cystine-bimane; Ammonium; Adenine; 2-Oxoglutarate; L-Malate; D-Alanyl-D-alanine; L-Asparagine; D-Alanine; L-Glutamine; Glycine; L-Threonine; L-Arginine; Allantoin; Cys-Gly; Maltose; Amylose (n=300 repeat units, alpha-1,4-glc); N-Acetyl-D-glucosamine(anhydrous)N-Acetylmuramic acid; D Arabinose; Fe3+; L-Lysine; Ornithine; L-Aspartate; Potassium; L-Proline; Beta-Alanine; Cellobiose; Methanol; Alpha Methyl D glucoside; Beta Methylglucoside; Bimane; Butanol; Butyrate (n-C4:0); Benzyl alcohol; Benzoate; Calcium; Citrate; Magnesium; Mn2+; Co2+; Zinc; Succinate; CO2; Core oligosaccharide lipid A; L-Carnitine; Cu2+; O2; L-Glutamate; Cytidine; Decanoate (n-C10:0); 2-Dehydro-3-deoxy-D-gluconate; D-Lactate; Deoxyribose; D-Serine; Ethanolamine; Fe2+; Enterochelin; Folate; D-Fructose; Fumarate; D-Glucosamine; Reduced glutathione; D-Gluconate; D Gluconate; D-Glucarate; D-Glucuronate; Beta-1,3/1,4-glucan (Barley, n=6, Glc beta1->3,4 Glc); Beta-1,3/1,4-glucan (Barley, n=4, Glc beta1->3,4 Glc); D-Glyceraldehyde; Glycine betaine; Glycolate; Glycogen (n=1500 repeat units) (glc alpha 1,4/6 glc); Glycerol; 4-Amino-4-deoxy-L-arabinose modified core oligosaccharide lipid A (G. metallireducens, variant 1); Oxidized glutathione; Hydrogen peroxide; Guanine; Hydrogen sulfide; Protoheme; L-Histidine; 4-Hydroxyphenylacetate; 3-(3-hydroxy-phenyl)propionate; Hypoxanthine; Taurine; Isobutyrate; Isocitrate; Myo-Inositol; Alpha L Arabinan; Lactose; L-Lactate; Laminaribiose; Maltoheptaose; Two linked disacharide pentapeptide murein units (uncrosslinked, middle of chain); Two disacharide linked murein units, pentapeptide crosslinked tetrapeptide (A2pm->D-ala) (middle of chain); Two disacharide linked murein units, pentapeptide corsslinked tripeptide (A2pm->A2pm) (middle of chain); Three linked disacharide pentapeptide murein units (uncrosslinked, middle of chain); Three disacharide linked murein units (pentapeptide crosslinked tetrapeptide (A2pm->D-ala) tetrapeptide corsslinked tetrapeptide (A2pm->D-ala)) (middle of chain); S-Methyl-L-methionine; D-Mannitol; Undecaprenyl-diphospho-N-acetylmuramoyl-(N-acetylglucosamine)-L-ala-D-glu-meso-2,6-diaminopimeloyl-D-ala-D-ala; Undecaprenyl diphosphate; Methanesulfonate; M-Xylene; Nitrite; UMP; Nitrate; Nitric oxide; Uridine; (O16 antigen)x4 core oligosaccharide lipid A; Oxaloacetate; Octanoate (n-C8:0); Orotate; Phenylacetic acid; (R)-Pantothenate; Propionate (n-C3:0); Phenylpropanoate; L-Prolinylglycine; Putrescine; Pyridoxine; Sulfate; Urate; Raffinose; Ribitol; Spermidine; Urea; D-Ribose; L-Rhamnose; Salmochelin-S4; D-Sorbitol; Shikimate; Sulfur; Sucrose; L-tartrate.

Boundary reactions, extracellular space, both ways: Thymidine; Thymine; Trehalose; Uracil; Vanillin; Xanthine; Xylan (12 backbone units, 3 glcur side chain); Xylan (4 backbone units, 1 glcur side chain); Xylan (8 backbone units, 2 glcur side chain); Xylotriose; D-Xylose; Xylobiose; L-Xylulose.

Boundary reactions, cytosol, leaves the system: 4-Hydroxy-benzyl alcohol; Heme O; Siroheme.